D-Amino acid metabolism - Aliarcobacter faecis
KEGG pathway afc00470
Organism: Aliarcobacter faecis (Prokaryotes > Bacteria > Campylobacterota > Aliarcobacter)
The steps and any description are KEGG's general ones. This genome's genes are matched to them by orthology.
Class: Metabolism > Metabolism of other amino acids

Reactions:
L-Alanine <=> D-Alanine (R00401, EC 5.1.1.1). Catalysed by alanine racemase: alr (AFAEC_1329).
D-Alanine => D-Alanyl-D-alanine. ATP + 2 D-Alanine <=> ADP + Orthophosphate + D-Alanyl-D-alanine (R01150, EC 6.3.2.4). Catalysed by D-alanine-D-alanine ligase: ddlA (AFAEC_1513).
D-Alanine => O-D-Alanyl-poly(ribitol phosphate). ATP + D-Alanine + Poly(ribitol phosphate) <=> AMP + Diphosphate + O-D-Alanyl-poly(ribitol phosphate) (R02718, EC 6.1.1.13). Catalysed by D-alanine--poly(phosphoribitol) ligase subunit 1: dltA (AFAEC_1094).
D-Glutamine => D-Glutamate. D-Glutamine + H2O <=> D-Glutamate + Ammonia (R01579, EC 3.5.1.2). Catalysed by phosphoribosylformylglycinamidine synthase subunit PurQ / glutaminase: purQ (AFAEC_0198).
D-Glutamate => UDP-N-acetylmuramoyl-L-alanyl-D-glutamate. ATP + UDP-N-acetylmuramoyl-L-alanine + D-Glutamate <=> ADP + Orthophosphate + UDP-N-acetylmuramoyl-L-alanyl-D-glutamate (R02783, EC 6.3.2.9). Catalysed by UDP-N-acetylmuramoylalanine--D-glutamate ligase: murD (AFAEC_0316).
L-Glutamate <=> D-Glutamate (R00260, EC 5.1.1.3). Catalysed by glutamate racemase: murI (AFAEC_1957).
meso-2,6-Diaminoheptanedioate => L-Lysine. meso-2,6-Diaminoheptanedioate <=> L-Lysine + CO2 (R00451, EC 4.1.1.20). Catalysed by diaminopimelate decarboxylase: lysA (AFAEC_0211).
